Organism: Prasinoderma coloniale
Source: MapMan bin assignment (PLAZA 5.0)

Acyl-CoA thioesterase (1):
PRCOL_00006030

MapMan bin: Phytohormone action > jasmonic acid > biosynthesis
Identifier: 11.7.1
Parent bin: Phytohormone action > jasmonic acid
Child terms with annotated genes: Phytohormone action > jasmonic acid > biosynthesis > acyl-CoA thioesterase (ACH) (1)
